# Bifidobacterium longum subsp. longum JCM 11343

Carbohydrate-active enzymes of this genome, by CAZy family (locus or protein name [GenBank protein]).
Taxonomy ID: 1679
Lineage: cellular organisms; Bacteria; Bacillati; Actinomycetota; Actinomycetes; Bifidobacteriales; Bifidobacteriaceae; Bifidobacterium; Bifidobacterium longum
Glycoside Hydrolases (GH) in 63 proteins; GlycosylTransferases (GT) in 25 proteins; Carbohydrate Esterases (CE) in 1 proteins; Carbohydrate-Binding Modules (CBM) in 8 proteins

GH2 (2): BL1343_08495 (fragment) [QOL43017.1]; BL1343_09450 [QOL43184.1]
GH3 (5): BL1343_08400 [QOL43000.1]; BL1343_08740 [QOL43065.1]; BL1343_01685 [QOL41855.1]; BL1343_05210 (fragment) [QOL43445.1]; BL1343_02935 [QOL42072.1]
GH5 (1): BL1343_01690 [QOL41856.1]
GH13 (8): BL1343_04190 (fragment) [QOL42298.1]; BL1343_05900 [QOL42578.1]; BL1343_05025 [QOL42426.1]; BL1343_05295 [QOL42476.1]; BL1343_05035 [QOL42428.1]; BL1343_05870 [QOL42572.1]; BL1343_09875 [QOL43257.1]; BL1343_06550 [QOL42692.1]
GH20 (1): BL1343_02325 [QOL41966.1]
GH25 (1): BL1343_04595 [QOL42365.1]
GH25+CBM50 (1): BL1343_06835 [QOL42737.1]
GH30 (1): BL1343_02940 (fragment) [QOL42073.1]
GH30+CBM13 (1): BL1343_04860 [QOL42403.1]
GH31 (2): BL1343_02315 [QOL41965.1]; BL1343_05840 (fragment) [QOL42568.1]
GH32 (1): BL1343_02060 [QOL41920.1]
GH36 (2): BL1343_05030 [QOL42427.1]; BL1343_05095 [QOL42440.1]
GH38 (2): BL1343_01715 [QOL41861.1]; BL1343_01710 [QOL41860.1]
GH42 (5): BL1343_09465 (fragment) [QOL43517.1]; BL1343_07415 [QOL42832.1]; BL1343_09460 (fragment) [QOL43498.1]; BL1343_07955 [QOL42921.1]; BL1343_04740 [QOL43444.1]
GH43 (5): BL1343_04715 [QOL42381.1]; BL1343_03230 [QOL42127.1]; BL1343_04855 [QOL42402.1]; BL1343_06380 [QOL42661.1]; BL1343_04910 [QOL42411.1]
GH43+CBM91 (1): BL1343_03235 [QOL42128.1]
GH51 (4): BL1343_07965 [QOL42922.1]; BL1343_05830 [QOL42566.1]; BL1343_03800 [QOL42229.1]; BL1343_08120 [QOL43482.1]
GH53 (1): BL1343_07430 (fragment) [QOL42834.1]
GH77 (1): BL1343_05910 (MalQ) [QOL42580.1]
GH85 (1): BL1343_01680 [QOL43407.1]
GH101+CBM32 (1): BL1343_06185 [QOL42627.1]
GH112 (1): BL1343_03660 (GnpA) [QOL42202.1]
GH120 (1): BL1343_03220 [QOL42125.1]
GH121 (1): BL1343_06375 [QOL42660.1]
GH125 (1): BL1343_01665 [QOL41852.1]
GH127 (1): BL1343_06370 (Hypba1) [QOL42659.1]
GH129 (1): BL1343_10255 [QOL43329.1]
GH136 (1): BL1343_02950 [QOL42075.1]
GH146 (1): BL1343_05765 [QOL42554.1]
GH172 (2): BL1343_05055 [QOL42432.1]; BL1343_08045 [QOL42938.1]
GH184 (1): BL1343_09940 [QOL43270.1]
GHnc (2): BL1343_00990 [QOL41736.1]; BL1343_09370 [QOL43495.1]
GT2 (11): BL1343_07480 [QOL42842.1]; BL1343_06290 [QOL42644.1]; BL1343_03470 [QOL42169.1]; BL1343_04605 [QOL43437.1]; BL1343_03460 [QOL42167.1]; BL1343_02395 [QOL41978.1]; BL1343_05160 [QOL42453.1]; BL1343_04610 (fragment) [QOL43438.1]; BL1343_04505 [QOL42351.1]; BL1343_04585 [QOL42363.1]; BL1343_04555 [QOL42357.1]
GT4 (3): BL1343_07475 [QOL42841.1]; BL1343_10265 (GlgA) [QOL43331.1]; BL1343_08310 [QOL42984.1]
GT28 (1): BL1343_01750 [QOL41867.1]
GT35 (1): BL1343_05560 [QOL42520.1]
GT51 (2): BL1343_06080 [QOL42610.1]; BL1343_07700 [QOL42875.1]
GT111 (1): BL1343_07495 [QOL42845.1]
GT111+GT2+GT2 (1): BL1343_04575 [QOL42361.1]
GT119 (2): BL1343_01755 (FtsW) [QOL41868.1]; BL1343_05610 [QOL42530.1]
GT125 (1): BL1343_07505 [QOL42847.1]
GTnc (1): BL1343_08855 [QOL43086.1]
CE9 (1): BL1343_01620 [QOL41844.1]
CBM48+GH13 (3): BL1343_09425 (GlgX) [QOL43497.1]; BL1343_03985 (GlgX) [QOL42264.1]; BL1343_08895 (GlgB) [QOL43092.1]
CBM50 (1): BL1343_01815 [QOL41880.1]